Pathway: Ubiquinone and other terpenoid-quinone biosynthesis - Komagataeibacter sucrofermentans
KEGG pathway ksu00130
Organism: Komagataeibacter sucrofermentans (Prokaryotes > Bacteria > Alphaproteobacteria > Komagataeibacter)
The steps and any description are KEGG's general ones. This genome's genes are matched to them by orthology.
Class: Metabolism > Metabolism of cofactors and vitamins

Ubiquinone (UQ), also called coenzyme Q, and plastoquinone (PQ) are electron carriers in oxidative phosphorylation and photosynthesis, respectively. The quinoid nucleus of ubiquinone is derived from the shikimate pathway; 4-hydroxybenzoate is directly formed from chorismate in bacteria, while it can be formed from either chorismate or tyrosine in yeast. The following biosynthesis of terpenoid moiety involves reactions of prenylation, decarboxylation, and three hydroxylations alternating with three methylations. The order of these reactions are somewhat different between bacteria and yeast. Phylloquinone (vitamin K1), menaquinone (vitamin K2), and tocopherol (vitamin E) are fat-soluble vitamins. Phylloquinone is a compound present in all photosynthetic plants serving as a cofactor for photosystem I-mediated electron transport. Menaquinone is an obligatory component of the electron-transfer pathway in bacteria.

## Ubiquinone biosynthesis, prokaryotes, chorismate (+ polyprenyl-PP) => ubiquinol (module M00117, partly present)
1. Chorismate <=> 4-Hydroxybenzoate. Reaction R01302. No gene is listed for this step.
2. 4-Hydroxybenzoate + all-trans-Polyprenyl diphosphate => 4-Hydroxy-3-polyprenylbenzoate. all-trans-Polyprenyl diphosphate + 4-Hydroxybenzoate <=> 4-Hydroxy-3-polyprenylbenzoate + Diphosphate (R05000, EC 2.5.1.39). Catalysed by 4-hydroxybenzoate polyprenyltransferase: ubiA (ACM0P6_03650).
3. 4-Hydroxy-3-polyprenylbenzoate => 2-Polyprenylphenol. Reaction R04985. No gene is listed for this step.
4. 2-Polyprenylphenol => 2-Polyprenyl-6-hydroxyphenol. Reaction R08768. No gene is listed for this step.
5. 2-Polyprenyl-6-hydroxyphenol => 2-Polyprenyl-6-methoxyphenol. 2-Polyprenyl-6-hydroxyphenol + S-Adenosyl-L-methionine <=> 2-Polyprenyl-6-methoxyphenol + S-Adenosyl-L-homocysteine (R08769, EC 2.1.1.222). Catalysed by 2-polyprenyl-6-hydroxyphenyl methylase / 3-demethylubiquinone-9 3-methyltransferase: ubiG (ACM0P6_03555).
6. 2-Polyprenyl-6-methoxyphenol => 2-Methoxy-6-all-trans-polyprenyl-1,4-benzoquinol. 2-Polyprenyl-6-methoxyphenol + Oxygen <=> 2-Methoxy-6-all-trans-polyprenyl-1,4-benzoquinol + H2O (R12658, EC 1.14.13.-). Catalysed by 2-octaprenyl-6-methoxyphenol hydroxylase: ACM0P6_11840.
7. 2-Methoxy-6-all-trans-polyprenyl-1,4-benzoquinol => 5-Methoxy-2-methyl-3-(all-trans-polyprenyl)benzene-1,4-diol. S-Adenosyl-L-methionine + 2-Methoxy-6-all-trans-polyprenyl-1,4-benzoquinol <=> S-Adenosyl-L-homocysteine + 5-Methoxy-2-methyl-3-(all-trans-polyprenyl)benzene-1,4-diol (R09737, EC 2.1.1.201). Catalysed by demethylmenaquinone methyltransferase / 2-methoxy-6-polyprenyl-1,4-benzoquinol methylase: ACM0P6_14035.
8. 5-Methoxy-2-methyl-3-(all-trans-polyprenyl)benzene-1,4-diol => 3-Demethylubiquinol. Reaction R12067. No gene is listed for this step.
9. 3-Demethylubiquinol => Ubiquinol. S-Adenosyl-L-methionine + 3-Demethylubiquinol <=> S-Adenosyl-L-homocysteine + Ubiquinol (R12657, EC 2.1.1.64). Catalysed by 2-polyprenyl-6-hydroxyphenyl methylase / 3-demethylubiquinone-9 3-methyltransferase: ubiG.

## Further reactions
Demethylmenaquinol => Menaquinol. Demethylmenaquinol + S-Adenosyl-L-methionine <=> Menaquinol + S-Adenosyl-L-homocysteine (R09736, EC 2.1.1.163). Catalysed by demethylmenaquinone methyltransferase / 2-methoxy-6-polyprenyl-1,4-benzoquinol methylase: ACM0P6_14035.
Phylloquinone => Phylloquinol. Phylloquinone + NADH + H+ <=> Phylloquinol + NAD+ (R03816, EC 1.6.5.2). Catalysed by NAD(P)H dehydrogenase (quinone): wrbA (ACM0P6_01890).
Menaquinone => Menaquinol. Menaquinone + H+ + NADH <=> Menaquinol + NAD+ (R02964, EC 1.6.5.2). Catalysed by NAD(P)H dehydrogenase (quinone): wrbA.
2-Polyprenyl-6-methoxyphenol + Oxygen <=> 2-Polyprenyl-6-methoxy-1,4-benzoquinone + H2O (R08773, EC 1.14.13.-). Catalysed by 2-octaprenyl-6-methoxyphenol hydroxylase: ACM0P6_11840.
2-Polyprenyl-6-methoxy-1,4-benzoquinone + S-Adenosyl-L-methionine <=> 2-Polyprenyl-3-methyl-6-methoxy-1,4-benzoquinone + S-Adenosyl-L-homocysteine (R08774). Catalysed by demethylmenaquinone methyltransferase / 2-methoxy-6-polyprenyl-1,4-benzoquinol methylase: ACM0P6_14035.
